# Chlorocyclohexane and chlorobenzene degradation - Ferruginibacter lapsinanis
KEGG pathway flp00361
Organism: Ferruginibacter lapsinanis (Prokaryotes > Bacteria > Bacteroidota > Ferruginibacter)
The steps and any description are KEGG's general ones. This genome's genes are matched to them by orthology.
Only part of this genome's gene assignments is listed here.
Class: Metabolism > Xenobiotics biodegradation and metabolism

Reactions:
- 2-Hydroxy-1,4-benzoquinone => Benzene-1,2,4-triol. 2-Hydroxy-1,4-benzoquinone + NADH + H+ <=> Benzene-1,2,4-triol + NAD+ (R05399, EC 1.6.5.7). Catalysed by 2-hydroxy-1,4-benzoquinone reductase: LK994_08340.
- 4-Chlorocatechol => 5-Chloro-2-hydroxymuconic semialdehyde. 4-Chlorocatechol + Oxygen <=> 5-Chloro-2-hydroxymuconic semialdehyde (R05406, EC 1.13.11.2). Catalysed by catechol 2,3-dioxygenase: LK994_11425.
